LPS core biosynthesis in Parvularcula mediterranea

Class: Bacterial outer membrane biogenesis. Proteins placed by automatic annotation (unreviewed entries).

Member: lipid IVA 3-deoxy-D-manno-octulosonic acid transferase (EC 2.4.99.12). Genes: HK107_08745 (A0A7Y3RMP7)
  lipid IVA (E. coli) + CMP-3-deoxy-beta-D-manno-octulosonate = alpha-Kdo-(2->6)-lipid IVA (E. coli) + CMP + H(+) [RHEA:28066]
